Transport in Thermaerobacter marianensis DSM 12885
Subsystem of EMBL GEMs Thermaerobacter marianensis DSM 12885, a genome-scale metabolic model of Thermaerobacter marianensis DSM 12885. It holds 46 reactions and 65 genes.
The model file names no subsystems; reactions are grouped by the subsystem or pathway that their identifiers have in BiGG, VMH, KEGG or MetaCyc, so a group may be only a fragment of its pathway.

1. 2 Phosphoglycolate transport inout via proton symport
   H+ [extracellular space] + 2-Phosphoglycolate [extracellular space] <-> 2-Phosphoglycolate [cytosol] + H+ [cytosol]

2. 4 aminobenzoate extracellular to cytosol
   4-Aminobenzoate [extracellular space] <-> 4-Aminobenzoate [cytosol]

3. N-Acetyl-D-glucosamine transport via PEP:Pyr PTS
   Phosphoenolpyruvate [cytosol] + N-Acetyl-D-glucosamine [extracellular space] -> N-Acetyl-D-glucosamine 6-phosphate [cytosol] + Pyruvate [cytosol]
   Genes: WP_013496106.1 and WP_013496416.1 and WP_013496417.1

4. L-alanine transport via ABC system
   ATP [cytosol] + H2O [cytosol] + L-Alanine [extracellular space] -> ADP [cytosol] + L-Alanine [cytosol] + H+ [cytosol] + Phosphate [cytosol]
   Genes: (WP_013494999.1 and WP_013495000.1 and WP_013495001.1 and WP_013496730.1 and WP_013496731.1) or (WP_013495003.1 and WP_013495075.1 and WP_013495077.1 and WP_013496732.1 and WP_013496734.1)

5. Calcium efflux  via ABC system, EC 3.6.3, 3.6.3.8
   ATP [cytosol] + Calcium [cytosol] + H2O [cytosol] -> ADP [cytosol] + H+ [cytosol] + Phosphate [cytosol] + Calcium [extracellular space]
   Genes: WP_013495327.1

6. Cadmium transport out via ABC system, EC 3.6.3.46
   ATP [cytosol] + Cadmium [cytosol] + H2O [cytosol] -> ADP [cytosol] + H+ [cytosol] + Phosphate [cytosol] + Cadmium [extracellular space]
   Genes: WP_013496434.1 or WP_083816698.1

7. Choline transport via ABC system
   ATP [cytosol] + H2O [cytosol] + Choline [extracellular space] -> ADP [cytosol] + Choline [cytosol] + H+ [cytosol] + Phosphate [cytosol]
   Genes: WP_013496131.1 and WP_013496469.1

8. Cytosine transport in via proton symport
   Cytosine [extracellular space] + H+ [extracellular space] -> Cytosine [cytosol] + H+ [cytosol]
   Genes: WP_013496262.1

9. Copper export via ATPase, EC 3.6.3.4
   ATP [cytosol] + Cu2+ [cytosol] + H2O [cytosol] -> ADP [cytosol] + H+ [cytosol] + Phosphate [cytosol] + Cu2+ [extracellular space]
   Genes: WP_013495973.1 or WP_013495992.1 or WP_013495995.1

10. D-alanine transport via proton symport
   D-Alanine [extracellular space] + H+ [extracellular space] <-> D-Alanine [cytosol] + H+ [cytosol]
   Genes: WP_013495163.1 or WP_013496297.1

11. Dihydroxyacetone transport via facilitated diffusion
   Dihydroxyacetone [extracellular space] <-> Dihydroxyacetone [cytosol]

12. Dipeptide transport via ABC system  cgly
   ATP [cytosol] + H2O [cytosol] + Cys-Gly [extracellular space] -> ADP [cytosol] + Cys-Gly [cytosol] + H+ [cytosol] + Phosphate [cytosol]
   Genes: WP_013494720.1 and WP_013496114.1 and WP_013496115.1 and WP_013496116.1

13. D-serine transport via proton symport
   H+ [extracellular space] + D-Serine [extracellular space] <-> H+ [cytosol] + D-Serine [cytosol]
   Genes: WP_013495163.1 or WP_013496297.1

14. Iron (II) transport via ABC system
   ATP [cytosol] + H2O [cytosol] + Fe2+ [extracellular space] -> ADP [cytosol] + Fe2+ [cytosol] + H+ [cytosol] + Phosphate [cytosol]
   Genes: WP_013496582.1 or (WP_013494921.1 and WP_013494923.1 and WP_013494924.1)

15. Fumarate reversible transport via symport
   Fumarate [extracellular space] + H+ [extracellular space] <-> Fumarate [cytosol] + H+ [cytosol]
   Genes: WP_013496267.1

16. Galactitol transport via PEP:Pyr PTS
   Phosphoenolpyruvate [cytosol] + Galactitol [extracellular space] -> Galactitol 1-phosphate [cytosol] + Pyruvate [cytosol]

17. D-galacturonate transport via proton symport, reversible
   D-Galacturonate [extracellular space] + H+ [extracellular space] <-> D-Galacturonate [cytosol] + H+ [cytosol]
   Genes: WP_013495505.1

18. D-gluconate transport via proton symport, reversible
   D-Gluconate [extracellular space] + H+ [extracellular space] <-> D-Gluconate [cytosol] + H+ [cytosol]
   Genes: WP_013496403.1

19. D-glucuronate transport via proton symport, reversible
   D-Glucuronate [extracellular space] + H+ [extracellular space] <-> D-Glucuronate [cytosol] + H+ [cytosol]
   Genes: WP_013495505.1

20. L-glutamate transport via ABC system, EC 3.6.3.21
   ATP [cytosol] + H2O [cytosol] + L-Glutamate [extracellular space] -> ADP [cytosol] + L-Glutamate [cytosol] + H+ [cytosol] + Phosphate [cytosol]
   Genes: WP_013495982.1 and WP_013496470.1

21. Na+/glutamate symport
   L-Glutamate [extracellular space] + Sodium [extracellular space] -> L-Glutamate [cytosol] + Sodium [cytosol]
   Genes: WP_013496030.1

22. Glycine transport via ABC system
   ATP [cytosol] + H2O [cytosol] + Glycine [periplasm] -> ADP [cytosol] + Glycine [cytosol] + H+ [cytosol] + Phosphate [cytosol]
   Genes: WP_013495852.1 and WP_013495853.1 and WP_013495854.1 and WP_042501779.1

23. Glycine betaine transport via ABC system
   ATP [cytosol] + H2O [cytosol] + Glycine betaine [extracellular space] -> ADP [cytosol] + Glycine betaine [cytosol] + H+ [cytosol] + Phosphate [cytosol]
   Genes: (WP_013496131.1 and WP_013496469.1) or (WP_013495182.1 and WP_013495183.1 and WP_013495184.1)

24. Glycine betaine transport via proton symport, reversible
   Glycine betaine [extracellular space] + H+ [extracellular space] <-> Glycine betaine [cytosol] + H+ [cytosol]

25. Glycerol transport via uniport (facilitated diffusion)
   Glycerol [extracellular space] -> Glycerol [cytosol]
   Genes: WP_013496052.1

26. Hexanesulfonate transport via ABC system
   ATP [cytosol] + H2O [cytosol] + Hexanesulfonate [extracellular space] -> ADP [cytosol] + H+ [cytosol] + Phosphate [cytosol] + Hexanesulfonate [cytosol]

27. L histidine reversible transport via proton symport
   H+ [extracellular space] + L-Histidine [extracellular space] <-> H+ [cytosol] + L-Histidine [cytosol]
   Genes: WP_013496297.1

28. L-isoleucine transport via ABC system
   ATP [cytosol] + H2O [cytosol] + L-Isoleucine [extracellular space] -> ADP [cytosol] + H+ [cytosol] + L-Isoleucine [cytosol] + Phosphate [cytosol]
   Genes: (WP_013494999.1 and WP_013495000.1 and WP_013495001.1 and WP_013496730.1 and WP_013496731.1) or (WP_013495003.1 and WP_013495075.1 and WP_013495077.1 and WP_013496732.1 and WP_013496734.1)

29. Inositol transport in via ABC transport
   ATP [cytosol] + H2O [cytosol] + Myo-Inositol [extracellular space] -> ADP [cytosol] + H+ [cytosol] + Myo-Inositol [cytosol] + Phosphate [cytosol]
   Genes: WP_013496368.1 and WP_013496369.1 and WP_013496370.1 and WP_013496371.1

30. Inositol transport in via proton symport
   H+ [extracellular space] + Myo-Inositol [extracellular space] <-> H+ [cytosol] + Myo-Inositol [cytosol]

31. L-leucine transport via ABC system
   ATP [cytosol] + H2O [cytosol] + L-Leucine [extracellular space] -> ADP [cytosol] + H+ [cytosol] + L-Leucine [cytosol] + Phosphate [cytosol]
   Genes: (WP_013494999.1 and WP_013495000.1 and WP_013495001.1 and WP_013496730.1 and WP_013496731.1) or (WP_013495003.1 and WP_013495075.1 and WP_013495077.1 and WP_013496732.1 and WP_013496734.1)

32. L malate reversible transport via proton symport
   H+ [extracellular space] + L-Malate [extracellular space] <-> H+ [cytosol] + L-Malate [cytosol]
   Genes: WP_013496267.1

33. L-methionine transport via ABC system
   ATP [cytosol] + H2O [cytosol] + L-Methionine [extracellular space] -> ADP [cytosol] + H+ [cytosol] + L-Methionine [cytosol] + Phosphate [cytosol]
   Genes: WP_013494996.1 and WP_013494997.1 and WP_083816799.1

34. Magnesium transport in/out via permease (no H+)
   Magnesium [extracellular space] -> Magnesium [cytosol]
   Genes: WP_013494655.1 or WP_013496532.1 or WP_013496546.1

35. Sodium proton antiporter (H:NA is 2)
   Sodium [cytosol] + 2 H+ [extracellular space] -> 2 H+ [cytosol] + Sodium [extracellular space]
   Genes: WP_013496537.1

36. Ammonia ireversible transport (periplasm)
   H+ [periplasm] + Ammonium [periplasm] -> H+ [cytosol] + Ammonium [cytosol]
   Genes: WP_013495052.1

37. Nickel transport via ABC system, EC 3.6.3.24
   ATP [cytosol] + H2O [cytosol] + Nickel [extracellular space] -> ADP [cytosol] + H+ [cytosol] + Nickel [cytosol] + Phosphate [cytosol]

38. Phosphate transport via ABC system, EC 3.6.3.27
   ATP [cytosol] + H2O [cytosol] + Phosphate [extracellular space] -> ADP [cytosol] + H+ [cytosol] + 2 Phosphate [cytosol]
   Genes: WP_042501952.1

39. Phosphate transport in/out via three Na+ symporter
   3 Sodium [extracellular space] + Phosphate [extracellular space] -> 3 Sodium [cytosol] + Phosphate [cytosol]
   Genes: WP_013494539.1

40. L-proline transport via ABC system
   ATP [cytosol] + H2O [cytosol] + L-Proline [extracellular space] -> ADP [cytosol] + H+ [cytosol] + Phosphate [cytosol] + L-Proline [cytosol]
   Genes: (WP_013496131.1 and WP_013496469.1) or (WP_013495182.1 and WP_013495183.1 and WP_013495184.1)

41. Riboflavin transport in via proton symport
   H+ [extracellular space] + Riboflavin [extracellular space] -> H+ [cytosol] + Riboflavin [cytosol]
   Genes: WP_013496078.1

42. Sulfur diffusion
   Sulfur [extracellular space] <-> Sulfur [cytosol]
   Genes: none (spontaneous)

43. Uracil transport in via proton symport
   H+ [extracellular space] + Uracil [extracellular space] -> H+ [cytosol] + Uracil [cytosol]
   Genes: WP_013495890.1

44. L-valine transport via ABC system
   ATP [cytosol] + H2O [cytosol] + L-Valine [extracellular space] -> ADP [cytosol] + H+ [cytosol] + Phosphate [cytosol] + L-Valine [cytosol]
   Genes: (WP_013494999.1 and WP_013495000.1 and WP_013495001.1 and WP_013496730.1 and WP_013496731.1) or (WP_013495003.1 and WP_013495075.1 and WP_013495077.1 and WP_013496732.1 and WP_013496734.1)

45. Cobalt transport via ABC system
   ATP [cytosol] + H2O [cytosol] + Co2+ [extracellular space] -> ADP [cytosol] + Co2+ [cytosol] + H+ [cytosol] + Phosphate [cytosol]
   Genes: WP_013496642.1 and WP_013496643.1 and WP_013496644.1

46. Cobalt (Co+2) transport via diffusion (extracellular to cytoplasm)
   Co2+ [cytosol] <-> Co2+ [extracellular space]
   Genes: WP_013496532.1